Hydrogen sulfide biosynthesis in Yamadazyma tenuis ATCC 10573

Class: Sulfur metabolism. Proteins placed by automatic annotation (unreviewed entries).

Sub-pathway: sulfite from sulfate
Step 2 of 3: adenylyl-sulfate kinase (EC 2.7.1.25). Genes: CANTEDRAFT_114773 (G3B6F7)
  adenosine 5'-phosphosulfate + ATP = 3'-phosphoadenylyl sulfate + ADP + H(+) [RHEA:24152]
